Auxin signalling

Organism: Selaginella moellendorffii
Source: Plant Reactome R-SMO-5608118; GO: auxin-activated signaling pathway (GO:0009734)

Inferred computationally, by protein orthology, from the curated rice pathway; names of forms and residue numbers follow that pathway's proteins.

Part of: Hormone signaling, transport, and metabolism; Regulation of seed size

Steps (the source gives no order; links and order are inferred where one step's product is used by another):

(1) IAA efflux into nucleus
PIN/IAA [cytosol] -> IAA [nucleoplasm]
Where:
  PIN/IAA = complex of Homologues of PIN 1 (LOC_OS02G50960), IAA
  Homologues of PIN 1 (LOC_OS02G50960) = any of PIN5-2, LOC9641402, LOC9638157, LOC9632808, LOC9631548, LOC9649541, LOC9639371, PIN4-1, PIN1-1
  IAA = indole-3-acetic acid
Leads to: step 2

(2) TIRI-IAA-AUX/IAA interaction (Auxin binds TIR1 and Aux/IAA)
IAA + AUX/IAA protein + Homologues of TIR1 -> TIR1-IAA-AUX/IAA complex
Compartment: nucleoplasm
Where:
  AUX/IAA protein = any of IAA3-1, IAA3-2
  Homologues of TIR1 = any of TIR1B-1, TIR1A-2, TIR1B-2, TIR1A-1
  TIR1-IAA-AUX/IAA complex = complex of AUX/IAA protein, Homologues of TIR1, IAA
Leads to: step 3

(3) Ubiquitination and degradation of AUX/IAA
Inputs: TIR1-IAA-AUX/IAA complex
Compartment: nucleoplasm

(4) ARF inactivation by AUX/IAA
Homologues of ARF (LOC_Os10g33940) + AUX/IAA protein -> AUX/IAA-ARF complex
Compartment: nucleoplasm
Where:
  Homologues of ARF (LOC_Os10g33940) = any of LOC9649789, LOC9632729, LOC9648219, LOC9660088
  AUX/IAA-ARF complex = complex of Homologues of ARF (LOC_Os10g33940), AUX/IAA protein

(5) ROP activation
ROP-GDP (LOC_Os02g02840-GDP) -> ROP-GTP (LOC_Os02g02840-GTP)
Compartment: cytosol
Activated by: Homologues of SPK1 like (LOC_Os03g21080)
Where:
  ROP-GDP (LOC_Os02g02840-GDP) = complex of Homologues of ROP 6 like (LOC_Os02g02840), GDP
  Homologues of ROP 6 like (LOC_Os02g02840) = any of Rop2-2, Rop1-1, Rop2-1_2
  ROP-GTP (LOC_Os02g02840-GTP) = complex of Homologues of ROP 6 like (LOC_Os02g02840), GTP
  Homologues of SPK1 like (LOC_Os03g21080) = any of SELMODRAFT_129262, SELMODRAFT_449303

(6) Clathrin-mediated endocytosis of PIN protein
Homologues of PIN 1 (LOC_OS02G50960) [plasma membrane] -> Homologues of PIN 1 (LOC_OS02G50960) [endosome]

Genes (24): IAA3-1, IAA3-2, LOC9631548, LOC9632729, LOC9632808, LOC9638157, LOC9639371, LOC9641402, LOC9648219, LOC9649541, LOC9649789, LOC9660088, PIN1-1, PIN4-1, PIN5-2, Rop1-1, Rop2-1_2, Rop2-2, SELMODRAFT_129262, SELMODRAFT_449303, TIR1A-1, TIR1A-2, TIR1B-1, TIR1B-2